MapMan bin: Protein biosynthesis > ribosome biogenesis > large ribosomal subunit (LSU) > LSU processome > pre-60S ribosomal subunit nuclear export > export factor (NMD3)
Species: Triticum turgidum
Database: MapMan bin assignment (PLAZA 5.0)
Identifier: 17.1.2.2.2.5
Parent bin: Protein biosynthesis > ribosome biogenesis > large ribosomal subunit (LSU) > LSU processome > pre-60S ribosomal subunit nuclear export

Genes assigned to this bin (4):
TRITD1Bv1G121880, TRITD3Av1G272380, TRITD3Bv1G267480, TRITD1Av1G126070
